Lactobacillus kefiri strain OG2 (Tjmoutinho/Lactobacillus): Butanoate metabolism
Organism: Lentilactobacillus kefiri
3 reactions and 7 genes.
The model file names no subsystems; reactions are grouped by the subsystem or pathway that their identifiers have in BiGG, VMH, KEGG or MetaCyc, so a group may be only a fragment of its pathway.

1. (R,R)-Butane-2,3-diol:NAD+ oxidoreductase (rxn02112_c), EC 1.1.1.4
   NAD + BDOH <=> NADH + H+ + ACTN  (cytosol)
   Genes: 33962_._5_._peg_._1375 or 33962_._5_._peg_._1491 or 33962_._5_._peg_._1658 or 33962_._5_._peg_._2135 or 33962_._5_._peg_._2278 or 33962_._5_._peg_._409

2. (R)-Acetoin racemase (rxn02115_c), EC 5.1.2.4
   ACTN <=> (S)-Acetoin  (cytosol)
   Genes: 33962_._5_._peg_._616

3. Acetoin:NAD+ oxidoreductase (rxn01685_c), EC 1.1.1.-, 1.1.1.304, 1.1.1.5
   NAD + ACTN <=> NADH + H+ + DTYL  (cytosol)
   Genes: 33962_._5_._peg_._1375 or 33962_._5_._peg_._1491 or 33962_._5_._peg_._1658 or 33962_._5_._peg_._2135 or 33962_._5_._peg_._2278 or 33962_._5_._peg_._409